# Biosynthesis of unsaturated fatty acids - Celeribacter ethanolicus
KEGG pathway ceh01040
Organism: Celeribacter ethanolicus (Prokaryotes > Bacteria > Alphaproteobacteria > Celeribacter)
Derived from the reference map by orthology, which does not show that the pathway is active here.
Class: Metabolism > Lipid metabolism

## Reactions
Palmitoyl-CoA => Hexadecanoic acid. Palmitoyl-CoA + H2O <=> CoA + Hexadecanoic acid (R01274, EC 3.1.2.2, 3.1.2.-). Catalysed by acyl-CoA thioesterase I: CEW89_10565; acyl-CoA thioesterase: CEW89_00440.
